Carbon fixation pathways in prokaryotes - Methanohalobium evestigatum
KEGG pathway mev00720
Organism: Methanohalobium evestigatum (Prokaryotes > Archaea > Methanobacteriota > Methanohalobium)
Genes are placed on KEGG's reference pathway by orthology. The organism may not use every step.
Class: Metabolism > Energy metabolism

[Reductive citrate cycle (Arnon-Buchanan cycle) (module M00173, partly present)]
1. Acetyl-CoA => Pyruvate. 2 Reduced ferredoxin + Acetyl-CoA + CO2 + 2 H+ <=> 2 Oxidized ferredoxin + Pyruvate + CoA (R01196, EC 1.2.7.1, 1.2.7.11). Catalysed by pyruvate ferredoxin oxidoreductase alpha subunit: Metev_1833; pyruvate ferredoxin oxidoreductase beta subunit: Metev_1832; pyruvate ferredoxin oxidoreductase delta subunit: Metev_1834; pyruvate ferredoxin oxidoreductase gamma subunit: Metev_1835; 2-oxoglutarate/2-oxoacid ferredoxin oxidoreductase subunit alpha: Metev_1641; 2-oxoglutarate/2-oxoacid ferredoxin oxidoreductase subunit beta: Metev_1640.
2. Pyruvate => Phosphoenolpyruvate. ATP + Pyruvate + H2O <=> AMP + Phosphoenolpyruvate + Orthophosphate (R00199, EC 2.7.9.2). Catalysed by pyruvate, water dikinase: Metev_1079. Alternatively: ATP + Pyruvate + Orthophosphate <=> AMP + Phosphoenolpyruvate + Diphosphate (R00206, EC 2.7.9.1). Catalysed by pyruvate, orthophosphate dikinase: Metev_0326.
3. Phosphoenolpyruvate => Oxaloacetate. Orthophosphate + Oxaloacetate <=> H2O + Phosphoenolpyruvate + CO2 (R00345, EC 4.1.1.31). Catalysed by phosphoenolpyruvate carboxylase: Metev_1262.
  Alternative to steps 2-3: Pyruvate => Oxaloacetate. ATP + Pyruvate + HCO3- <=> ADP + Orthophosphate + Oxaloacetate (R00344, EC 6.4.1.1). Catalysed by pyruvate carboxylase subunit A: Metev_0527; pyruvate carboxylase subunit B: Metev_0526.
4. Oxaloacetate => (S)-Malate. (S)-Malate + NAD+ <=> Oxaloacetate + NADH + H+ (R00342, EC 1.1.1.37). Catalysed by malate dehydrogenase: Metev_1117.
5. (S)-Malate <=> Fumarate. (S)-Malate <=> Fumarate + H2O (R01082, EC 4.2.1.2). Catalysed by fumarate hydratase subunit alpha: Metev_1670; fumarate hydratase subunit beta: Metev_1671; fumarate hydratase, class II: Metev_1451.
6. Fumarate <=> Succinate. Quinone + Succinate <=> Hydroquinone + Fumarate (R02164, EC 1.3.5.1). Catalysed by succinate dehydrogenase flavoprotein subunit: Metev_1450; succinate dehydrogenase iron-sulfur subunit: Metev_1449.
7. Succinate => Succinyl-CoA. Reaction R00405. No gene is listed for this step.
8. Succinyl-CoA => 2-Oxoglutarate. 2 Reduced ferredoxin + Succinyl-CoA + CO2 + 2 H+ <=> 2 Oxidized ferredoxin + 2-Oxoglutarate + CoA (R01197, EC 1.2.7.11, 1.2.7.3). Catalysed by 2-oxoglutarate/2-oxoacid ferredoxin oxidoreductase subunit alpha: Metev_1641; 2-oxoglutarate/2-oxoacid ferredoxin oxidoreductase subunit beta: Metev_1640.
9. 2-Oxoglutarate => Isocitrate. Reaction R00267. No gene is listed for this step.
10. Isocitrate => cis-Aconitate. Isocitrate <=> cis-Aconitate + H2O (R01900, EC 4.2.1.3). Catalysed by aconitate hydratase: Metev_1459.
11. cis-Aconitate => Citrate. Citrate <=> cis-Aconitate + H2O (R01325, EC 4.2.1.3). Catalysed by aconitate hydratase: Metev_1459.
12. Citrate => (3S)-Citryl-CoA. Reaction R01322. No gene is listed for this step.
13. (3S)-Citryl-CoA => Oxaloacetate + Acetyl-CoA. Reaction R00354. No gene is listed for this step.

[Further reactions]
  Acetoacetyl-CoA => Acetyl-CoA. 2 Acetyl-CoA <=> CoA + Acetoacetyl-CoA (R00238, EC 2.3.1.9). Catalysed by acetyl-CoA C-acetyltransferase: Metev_2248.
  10-Formyltetrahydrofolate => 5,10-Methenyltetrahydrofolate. 5,10-Methenyltetrahydrofolate + H2O <=> 10-Formyltetrahydrofolate + H+ (R01655, EC 3.5.4.9). Catalysed by methylenetetrahydrofolate dehydrogenase (NADP+) / methenyltetrahydrofolate cyclohydrolase: Metev_0067.
  5,10-Methenyltetrahydrofolate => 5,10-Methylenetetrahydrofolate. 5,10-Methylenetetrahydrofolate + NADP+ <=> 5,10-Methenyltetrahydrofolate + NADPH (R01220, EC 1.5.1.5). Catalysed by methylenetetrahydrofolate dehydrogenase (NADP+) / methenyltetrahydrofolate cyclohydrolase: Metev_0067.
  5,10-Methylenetetrahydrofolate => 5-Methyltetrahydrofolate. 5-Methyltetrahydrofolate + NAD+ <=> 5,10-Methylenetetrahydrofolate + NADH + H+ (R07168, EC 1.5.1.54). Catalysed by methylenetetrahydrofolate reductase (NADH): Metev_0070.
  CO + 5-Methyltetrahydrofolate => Acetyl-CoA + Tetrahydrofolate. Tetrahydrofolate + Acetyl-CoA <=> 5-Methyltetrahydrofolate + CoA + CO (R10243, EC 2.1.1.258, 2.3.1.169). Catalysed by acetyl-CoA decarbonylase/synthase, CODH/ACS complex subunit delta: Metev_0422; acetyl-CoA decarbonylase/synthase, CODH/ACS complex subunit gamma: Metev_0421.
  Fumarate <=> Succinate. Fumarate + Coenzyme M + Coenzyme B <=> Succinate + Coenzyme M 7-mercaptoheptanoylthreonine-phosphate heterodisulfide (R10660, EC 1.3.4.1). Catalysed by fumarate reductase (CoM/CoB) subunit B: Metev_0037.
  Acetate => Acetyl-CoA. ATP + Acetate + CoA <=> AMP + Diphosphate + Acetyl-CoA (R00235, EC 6.2.1.1). Catalysed by acetyl-CoA synthetase: Metev_0523.
